D-alanine biosynthesis in Centipeda periodontii DSM 2778

Class: Amino-acid biosynthesis. Proteins placed by automatic annotation (unreviewed entries).

Sub-pathway: D-alanine from L-alanine
Step 1 of 1: alanine racemase (EC 5.1.1.1). Genes: ala (HMPREF9081_0994, F5RL28)
  L-alanine = D-alanine [RHEA:20249]
